Klebsiella variicola T2
=======================

Carbohydrate-active enzymes of this genome, by CAZy family (locus or protein name [GenBank protein]).
Taxonomy ID: 244366
Lineage: cellular organisms; Bacteria; Pseudomonadati; Pseudomonadota; Gammaproteobacteria; Enterobacterales; Enterobacteriaceae; Klebsiella; Klebsiella pneumoniae complex
Glycoside Hydrolases (GH) in 31 proteins; GlycosylTransferases (GT) in 14 proteins; Polysaccharide Lyases (PL) in 1 proteins; Carbohydrate Esterases (CE) in 1 proteins; Carbohydrate-Binding Modules (CBM) in 2 proteins

GH1
  RBI80_01130 [WMJ66926.1]
  RBI80_04140 (BglA) [WMJ66034.1]
  RBI80_02770 [WMJ65909.1]
GH2
  RBI80_31390 (LacZ) [WMJ67376.1]
GH3
  RBI80_19325 (fragment) [WMJ64869.1]
  RBI80_18595 (NagZ) [WMJ64775.1]
  RBI80_19320 (fragment) [WMJ64868.1]
GH4
  RBI80_08115 [WMJ66396.1]
  RBI80_20330 (fragment) [WMJ64962.1]
  RBI80_07720 [WMJ66354.1]
  RBI80_20335 (fragment) [WMJ64963.1]
  RBI80_20325 (fragment) [WMJ64961.1]
GH5+CBM35
  RBI80_02775 [WMJ65910.1]
GH18
  RBI80_20095 [WMJ64949.1]
GH19
  RBI80_02275 (fragment) [WMJ65867.1]
  RBI80_01260 [WMJ65769.1]
  RBI80_02270 (fragment) [WMJ66932.1]
GH23
  RBI80_15165 [WMJ64511.1]
  RBI80_00375 (fragment) [WMJ67159.1]
  RBI80_26745 (EmtA) [WMJ65454.1]
GH24
  RBI80_15070 [WMJ64495.1]
GH32
  RBI80_15425 (fragment) [WMJ64542.1]
GH39
  RBI80_28040 (fragment) [WMJ67150.1]
GH42
  RBI80_10695 [WMJ66619.1]
GH43+CBM91
  RBI80_11335 [WMJ66682.1]
GH102
  RBI80_03295 (MltA) [WMJ65960.1]
GH103
  RBI80_02605 (MltB) [WMJ65893.1]
GH186
  RBI80_24150 [WMJ65235.1]
GHnc
  RBI80_29990 [WMJ67221.1]
  RBI80_30440 [WMJ67362.1]
  RBI80_31655 [WMJ67516.1]
GT2
  RBI80_07490 [WMJ66329.1]
  RBI80_06790 (ArnC) [WMJ66280.1]
GT4
  RBI80_28070 (fragment) [WMJ67151.1]
  RBI80_28060 (fragment) [WMJ65561.1]
  RBI80_28065 (fragment) [WMJ65562.1]
  RBI80_28045 (fragment) [WMJ65558.1]
  RBI80_07470 [WMJ66328.1]
GT9
  RBI80_07435 (RfaF) [WMJ66325.1]
  RBI80_07465 (RfaQ) [WMJ66327.1]
  RBI80_07455 [WMJ66326.1]
GT19
  RBI80_13295 (LpxB) [WMJ66841.1]
GT26
  RBI80_09110 (WecG) [WMJ66478.1]
GT119
  RBI80_16305 (MrdB) [WMJ64612.1]
GT120
  RBI80_09105 (WzyE) [WMJ66477.1]
PL22
  RBI80_03775 [WMJ65992.1]
CE8
  RBI80_16945 [WMJ64653.1]